# Cellular respiration > oxidative phosphorylation > alternative NAD(P)H dehydrogenase activities > alternative oxidase (AOx)

Organism: Brassica rapa
Source: MapMan bin assignment (PLAZA 5.0)

Genes assigned to this bin (5):
- BraA05t21517Z
- BraA09t36506Z
- BraA03t13420Z
- BraA05t21380Z
- BraA01t03407Z

Identifier: 2.4.2.2
Parent bin: Cellular respiration > oxidative phosphorylation > alternative NAD(P)H dehydrogenase activities
